Phosphatidylglycerol biosynthesis in Shewanella loihica PV-4

Class: Phospholipid metabolism. Proteins placed by automatic annotation (unreviewed entries).

Sub-pathway: phosphatidylglycerol from CDP-diacylglycerol
Step 2 of 2: phosphatidylglycerophosphatase (EC 3.1.3.27). Genes: Shew_1193 (A3QC65)
  a 1,2-diacyl-sn-glycero-3-phospho-(1'-sn-glycero-3'-phosphate) + H2O = a 1,2-diacyl-sn-glycero-3-phospho-(1'-sn-glycerol) + phosphate [RHEA:33751]
